Organism: Lentilactobacillus curieae. Proteins placed by automatic annotation (unreviewed entries).

Sub-pathway: (R)-pantoate from 3-methyl-2-oxobutanoate
Step 2 of 2: 2-dehydropantoate 2-reductase (EC 1.1.1.169). Genes: PL11_002250 (A0A1S6QGT1), PL11_004355 (A0A1S6QHZ7), PL11_005025 (A0A1S6QI90)
  (R)-pantoate + NADP(+) = 2-dehydropantoate + NADPH + H(+) [RHEA:16233]

Pathway: (R)-pantothenate biosynthesis (cofactor biosynthesis) in Lentilactobacillus curieae.
